A KEGG organism pathway
Organism: Streptomyces pristinaespiralis (Prokaryotes > Bacteria > Actinomycetota > Streptomyces)
The steps and any description are KEGG's general ones. This genome's genes are matched to them by orthology.

## Reaction sequence 1
Step 1: L-Methionine => S-Adenosyl-L-methionine. Orthophosphate + Diphosphate + S-Adenosyl-L-methionine <=> ATP + L-Methionine + H2O (R00177, EC 2.5.1.6). Catalysed by S-adenosylmethionine synthetase: SPRI_0182, SPRI_6092, SPRI_7171.
Step 2: S-Adenosyl-L-methionine => S-Adenosyl-L-homocysteine. S-Adenosyl-L-methionine + DNA cytosine <=> S-Adenosyl-L-homocysteine + 5-Methylcytosine in DNA (R04858, EC 2.1.1.37). Catalysed by DNA (cytosine-5)-methyltransferase 1: SPRI_4676, SPRI_4677.
Step 3: S-Adenosyl-L-homocysteine => L-Homocysteine. S-Adenosyl-L-homocysteine + H2O <=> Adenosine + L-Homocysteine (R00192, EC 3.13.2.1). Catalysed by adenosylhomocysteinase: SPRI_0178, SPRI_4533, SPRI_7175.
Step 4: L-Serine + L-Homocysteine => L-Cystathionine. L-Serine + L-Homocysteine <=> L-Cystathionine + H2O (R01290, EC 4.2.1.22). Catalysed by cystathionine beta-synthase: SPRI_4467.

## Reaction sequence 2 (genes listed for only part of it)
Step 1: L-Aspartate => 4-Phospho-L-aspartate. ATP + L-Aspartate <=> ADP + 4-Phospho-L-aspartate (R00480, EC 2.7.2.4). Catalysed by aspartate kinase: SPRI_3467, SPRI_3562.
Step 2: 4-Phospho-L-aspartate => L-Aspartate 4-semialdehyde. L-Aspartate 4-semialdehyde + Orthophosphate + NADP+ <=> 4-Phospho-L-aspartate + NADPH + H+ (R02291, EC 1.2.1.11). Catalysed by aspartate-semialdehyde dehydrogenase: SPRI_3468, SPRI_3561, SPRI_4875.
Step 3: L-Aspartate 4-semialdehyde <=> L-Homoserine. L-Homoserine + NAD+ <=> L-Aspartate 4-semialdehyde + NADH + H+ (R01773, EC 1.1.1.3). Catalysed by homoserine dehydrogenase: SPRI_2536. Alternatively: L-Homoserine + NADP+ <=> L-Aspartate 4-semialdehyde + NADPH + H+ (R01775, EC 1.1.1.3). Catalysed by homoserine dehydrogenase: SPRI_2536.
Step 4: L-Homoserine <=> O-Succinyl-L-homoserine. Reaction R01777. No gene is listed for this step.
Step 5: O-Succinyl-L-homoserine => L-Cystathionine. O-Succinyl-L-homoserine + L-Cysteine <=> L-Cystathionine + Succinate (R03260, EC 2.5.1.48). Catalysed by cystathionine gamma-synthase: SPRI_2931.
Step 6: From the product of step 3: L-Homoserine => O-Phospho-L-homoserine. ATP + L-Homoserine <=> ADP + O-Phospho-L-homoserine (R01771, EC 2.7.1.39). Catalysed by homoserine kinase: SPRI_2534.
Step 7: O-Phospho-L-homoserine => L-Cystathionine. Reaction R13363. No gene is listed for this step.
Step 8: L-Cystathionine => L-Homocysteine. L-Cystathionine + H2O <=> L-Homocysteine + Ammonia + Pyruvate (R01286, EC 4.4.1.13). Catalysed by cysteine-S-conjugate beta-lyase: SPRI_3595.
Step 9: L-Homocysteine => L-Methionine. 5-Methyltetrahydrofolate + L-Homocysteine <=> Tetrahydrofolate + L-Methionine (R00946, EC 2.1.1.13). Catalysed by 5-methyltetrahydrofolate--homocysteine methyltransferase: SPRI_0180, SPRI_5899, SPRI_7173.

## Further reactions
* S-Adenosylmethioninamine => 5'-Methylthioadenosine. S-Adenosylmethioninamine + Putrescine <=> 5'-Methylthioadenosine + Spermidine (R01920, EC 2.5.1.16). Catalysed by spermidine synthase: SPRI_3600, SPRI_6355.
* 5'-Methylthioadenosine => S-Methyl-5-thio-D-ribose 1-phosphate. 5'-Methylthioadenosine + Orthophosphate <=> Adenine + S-Methyl-5-thio-D-ribose 1-phosphate (R01402, EC 2.4.2.28). Catalysed by 5'-methylthioadenosine phosphorylase: SPRI_4354; purine-nucleoside/S-methyl-5'-thioadenosine phosphorylase / adenosine deaminase: SPRI_5423.
* S-Methyl-5-thio-D-ribose 1-phosphate <=> S-Methyl-5-thio-D-ribulose 1-phosphate (R04420, EC 5.3.1.23). Catalysed by methylthioribose-1-phosphate isomerase: SPRI_4542.
* L-Cystathionine <=> L-Cysteine. L-Cystathionine + H2O <=> L-Cysteine + Ammonia + 2-Oxobutanoate (R01001, EC 4.4.1.1). Catalysed by cystathionine gamma-lyase: SPRI_3832.
* O-Acetyl-L-serine + Hydrogen sulfide => L-Cysteine. O-Acetyl-L-serine + Hydrogen sulfide <=> L-Cysteine + Acetate (R00897, EC 2.5.1.47). Catalysed by cysteine synthase: SPRI_6448.
* L-Methionine => Methanethiol. L-Methionine + H2O <=> Methanethiol + Ammonia + 2-Oxobutanoate (R00654, EC 4.4.1.11). Catalysed by methionine-gamma-lyase: SPRI_6266.
* 5'-Methylthioadenosine => 5'-S-Methyl-5'-thioinosine. 5'-Methylthioadenosine + H2O <=> 5'-S-Methyl-5'-thioinosine + Ammonia (R09660, EC 3.5.4.31). Catalysed by 5-methylthioadenosine/S-adenosylhomocysteine deaminase: SPRI_5550.
* L-Homocysteine => L-Methionine. S-Methyl-L-methionine + L-Homocysteine <=> 2 L-Methionine (R11063, EC 2.1.1.10). Catalysed by homocysteine S-methyltransferase: SPRI_1856.
* S-Inosyl-L-homocysteine => S-Adenosyl-L-homocysteine. S-Adenosyl-L-homocysteine + H2O <=> S-Inosyl-L-homocysteine + Ammonia (R00193, EC 3.5.4.28). Catalysed by 5-methylthioadenosine/S-adenosylhomocysteine deaminase: SPRI_5550.
* O-Acetyl-L-homoserine => L-Homocysteine. O-Acetyl-L-homoserine + Thiosulfate + Thioredoxin + H+ <=> L-Homocysteine + Sulfite + Thioredoxin disulfide + Acetate (R02026). Catalysed by cystathionine gamma-synthase: SPRI_2931.
* O-Acetyl-L-homoserine => L-Cystathionine. O-Acetyl-L-homoserine + L-Cysteine <=> L-Cystathionine + Acetate (R03217, EC 2.5.1.48). Catalysed by cystathionine gamma-synthase: SPRI_2931.
* O-Succinyl-L-homoserine => 2-Oxobutanoate. O-Succinyl-L-homoserine + H2O <=> 2-Oxobutanoate + Succinate + Ammonia (R00999, EC 2.5.1.48). Catalysed by cystathionine gamma-synthase: SPRI_2931.
* 2-Oxobutanoate <=> (S)-2-Aminobutanoate. (S)-2-Aminobutanoate + 2-Oxoglutarate <=> 2-Oxobutanoate + L-Glutamate (R10991, EC 2.6.1.42). Catalysed by branched-chain amino acid aminotransferase: SPRI_2341, SPRI_6019.
* (S)-2-Aminobutanoate => gamma-L-Glutamyl-L-2-aminobutyrate. ATP + L-Glutamate + (S)-2-Aminobutanoate <=> ADP + Orthophosphate + gamma-L-Glutamyl-L-2-aminobutyrate (R10993, EC 6.3.2.2). Catalysed by glutamate---cysteine ligase: SPRI_0728.
* O-Succinyl-L-homoserine => L-Homocysteine. O-Succinyl-L-homoserine + Hydrogen sulfide <=> L-Homocysteine + Succinate (R01288, EC 2.5.1.48). Catalysed by cystathionine gamma-synthase: SPRI_2931.
* L-Cysteine <=> Pyruvate. L-Cysteine + H2O <=> Hydrogen sulfide + Pyruvate + Ammonia (R00782, EC 4.4.1.1, 4.4.1.13, 4.4.1.28). Catalysed by cystathionine gamma-lyase: SPRI_3832; cysteine-S-conjugate beta-lyase: SPRI_3595; L-cysteine desulfidase: SPRI_6448.
* 3-Sulfino-L-alanine => 3-Sulfinylpyruvate. 3-Sulfino-L-alanine + 2-Oxoglutarate <=> 3-Sulfinylpyruvate + L-Glutamate (R02619, EC 2.6.1.1). Catalysed by aspartate aminotransferase: SPRI_3209.
* Mercaptopyruvate => Pyruvate. Mercaptopyruvate + Thioredoxin <=> Hydrogen sulfide + Pyruvate + Thioredoxin disulfide (R03105, EC 2.8.1.2). Catalysed by thiosulfate/3-mercaptopyruvate sulfurtransferase: SPRI_2051, SPRI_4018.
* L-Cysteine <=> Mercaptopyruvate. L-Cysteine + 2-Oxoglutarate <=> Mercaptopyruvate + Glutamate (R00896, EC 2.6.1.1). Catalysed by aspartate aminotransferase: SPRI_3209.
* L-Cysteate <=> 3-Sulfopyruvate. L-Cysteate + 2-Oxoglutarate <=> 3-Sulfopyruvate + L-Glutamate (R02433, EC 2.6.1.1). Catalysed by aspartate aminotransferase: SPRI_3209.
* L-Cysteine <=> D-Cysteine (R00903, EC 5.1.1.10). Catalysed by amino-acid racemase: SPRI_4483.
* L-Cystine => Thiocysteine. L-Cystine + H2O <=> Pyruvate + Ammonia + Thiocysteine (R02408, EC 4.4.1.1, 4.4.1.13). Catalysed by cystathionine gamma-lyase: SPRI_3832; cysteine-S-conjugate beta-lyase: SPRI_3595.
* L-Serine => Dehydroalanine. L-Serine <=> Dehydroalanine + H2O (R00590, EC 4.3.1.17). Catalysed by L-serine dehydratase: SPRI_2405.
* O-Phospho-L-serine <=> 3-Phosphonooxypyruvate. O-Phospho-L-serine + 2-Oxoglutarate <=> 3-Phosphonooxypyruvate + L-Glutamate (R04173, EC 2.6.1.52). Catalysed by phosphoserine aminotransferase: SPRI_4200.
* 3-Phosphonooxypyruvate <=> 3-Phospho-D-glycerate. 3-Phospho-D-glycerate + NAD+ <=> 3-Phosphonooxypyruvate + NADH + H+ (R01513, EC 1.1.1.95). Catalysed by D-3-phosphoglycerate dehydrogenase / 2-oxoglutarate reductase: SPRI_2355.
* O-Phospho-L-serine => L-Cysteine. O-Phospho-L-serine + Hydrogen sulfide <=> L-Cysteine + Orthophosphate (R07274, EC 2.5.1.47). Catalysed by cysteine synthase: SPRI_6448.
* (2R)-3-Sulfolactate <=> 3-Sulfopyruvate. (2R)-3-Sulfolactate + NAD+ <=> 3-Sulfopyruvate + NADH + H+ (R07136, EC 1.1.1.37). Catalysed by malate dehydrogenase: SPRI_3065.

Name of this pathway: Cysteine and methionine metabolism - Streptomyces pristinaespiralis
KEGG pathway spri00270
Class: Metabolism > Amino acid metabolism

## Modules complete in this genome
* Methionine degradation (M00035)
* Cysteine biosynthesis, homocysteine + serine => cysteine (M00338)
